Transport, Inner Membrane in Pannonibacter phragmitetus 31801 (part 1 of 2)
Subsystem of EMBL GEMs Pannonibacter phragmitetus 31801, a genome-scale metabolic model of Pannonibacter phragmitetus 31801. It holds 146 reactions and 129 genes.
The model file names no subsystems; reactions are grouped by the subsystem or pathway that their identifiers have in BiGG, VMH, KEGG or MetaCyc, so a group may be only a fragment of its pathway.

reaction | equation | compartment | EC | gene rule | PMID
1,2 diacylglycerol transport via flipping (periplasm to cytoplasm, n-C14:1) | 1,2-Diacyl-sn-glycerol (ditetradec-7-enoyl, n-C14:1) [periplasm] -> 1,2-Diacyl-sn-glycerol (ditetradec-7-enoyl, n-C14:1) [cytosol] | several | - | - | -
1,2 diacylglycerol transport via flipping (periplasm to cytoplasm, n-C16:0) | 1,2-Diacyl-sn-glycerol (dihexadecanoyl, n-C16:0) [periplasm] -> 1,2-Diacyl-sn-glycerol (dihexadecanoyl, n-C16:0) [cytosol] | several | - | - | -
1,2 diacylglycerol transport via flipping (periplasm to cytoplasm, n-C16:1) | 1,2-Diacyl-sn-glycerol (dihexadec-9-enoyl, n-C16:1) [periplasm] -> 1,2-Diacyl-sn-glycerol (dihexadec-9-enoyl, n-C16:1) [cytosol] | several | - | - | -
1,2 diacylglycerol transport via flipping (periplasm to cytoplasm, n-C18:0) | 1,2-Diacyl-sn-glycerol (dioctadecanoyl, n-C18:0) [periplasm] -> 1,2-Diacyl-sn-glycerol (dioctadecanoyl, n-C18:0) [cytosol] | several | - | - | -
1,2 diacylglycerol transport via flipping (periplasm to cytoplasm, n-C18:1) | 1,2-Diacyl-sn-glycerol (dioctadec-11-enoyl, n-C18:1) [periplasm] -> 1,2-Diacyl-sn-glycerol (dioctadec-11-enoyl, n-C18:1) [cytosol] | several | - | - | -
2-Acyl-sn-glycero-3-phosphoethanolamine (n-C16:0) transporter via facilitated diffusion (periplasm) | 2-Acyl-sn-glycero-3-phosphoethanolamine (n-C16:0) [periplasm] -> 2-Acyl-sn-glycero-3-phosphoethanolamine (n-C16:0) [cytosol] | several | - | - | -
2-Acyl-sn-glycero-3-phosphoethanolamine (n-C18:0) transporter via facilitated diffusion (periplasm) | 2-Acyl-sn-glycero-3-phosphoethanolamine (n-C18:0) [periplasm] -> 2-Acyl-sn-glycero-3-phosphoethanolamine (n-C18:0) [cytosol] | several | - | - | -
2-Acyl-sn-glycero-3-phosphoethanolamine (n-C18:1) transporter via facilitated diffusion (periplasm) | 2-Acyl-sn-glycero-3-phosphoethanolamine (n-C18:1) [periplasm] -> 2-Acyl-sn-glycero-3-phosphoethanolamine (n-C18:1) [cytosol] | several | - | - | -
2DHGLCNkt tpp | H+ [periplasm] + 2-Dehydro-D-gluconate [periplasm] -> H+ [cytosol] + 2-Dehydro-D-gluconate [cytosol] | several | - | - | -
D Glycerate 2 phosphate phosphate antiporter periplasm | Phosphate [cytosol] + D-Glycerate 2-phosphate [periplasm] -> D-Glycerate 2-phosphate [cytosol] + Phosphate [periplasm] | several | - | - | -
3,4DHBZ1t LPAREN pp RPAREN | H+ [periplasm] + 3,4-Dihydroxybenzoate [periplasm] <-> H+ [cytosol] + 3,4-Dihydroxybenzoate [cytosol] | several | - | WP_058899236.1 | -
DHCINM transport via diffusion   periplasm | 3,4-Dihydroxy-trans-cinnamate [periplasm] <-> 3,4-Dihydroxy-trans-cinnamate [cytosol] | several | - | - | -
3 Phospho D glycerate phosphate antiporter periplasm | Phosphate [cytosol] + 3-Phospho-D-glycerate [periplasm] -> 3-Phospho-D-glycerate [cytosol] + Phosphate [periplasm] | several | - | - | -
4-hydroxybenzoaldehyde transport in via proton symport  (periplasm) | H+ [periplasm] + 4-Hydroxybenzaldehyde [periplasm] -> H+ [cytosol] + 4-Hydroxybenzaldehyde [cytosol] | several | - | - | -
4 hydroxyphenylacetate transport in via proton symport periplasm | H+ [periplasm] + 4-Hydroxyphenylacetate [periplasm] -> H+ [cytosol] + 4-Hydroxyphenylacetate [cytosol] | several | - | WP_058900090.1 | -
4-hydroxy-L-threonine transport | H+ [periplasm] + 4-Hydroxy-L-threonine [periplasm] <-> 4-Hydroxy-L-threonine [cytosol] + H+ [cytosol] | several | - | - | -
Cisaconitate transport periplasm | Cis-Aconitate [periplasm] -> Cis-Aconitate [cytosol] | several | - | - | -
Acetate reversible transport via proton symport (periplasm) | Acetate [periplasm] + H+ [periplasm] <-> Acetate [cytosol] + H+ [cytosol] | several | - | WP_082205811.1 | -
Na+/Acetate symport (periplasm) | Acetate [periplasm] + Sodium [periplasm] <-> Acetate [cytosol] + Sodium [cytosol] | several | - | WP_082205811.1 | -
D-alanyl-D-alanine (DalaDala) transport via ABC system (periplasm) | ATP [cytosol] + H2O [cytosol] + D-Alanyl-D-alanine [periplasm] -> ADP [cytosol] + D-Alanyl-D-alanine [cytosol] + H+ [cytosol] + Phosphate [cytosol] | several | - | WP_050472504.1 and WP_050472505.1 and WP_050472563.1 and WP_058898804.1 and WP_082675941.1 | -
Arsenite transporter via sodium antiport (periplasm) | Arsenite [cytosol] + Sodium [periplasm] -> Sodium [cytosol] + Arsenite [periplasm] | several | - | WP_012092641.1 | -
L-aspartate transport via ABC system (periplasm) | ATP [cytosol] + H2O [cytosol] + L-Aspartate [periplasm] -> ADP [cytosol] + L-Aspartate [cytosol] + H+ [cytosol] + Phosphate [cytosol] | several | 3.6.3.21 | WP_050471773.1 and WP_058900076.1 and WP_094462947.1 and WP_099052125.1 | -
Butanol transport via proton symport (periplasm) | H+ [periplasm] + Butanol [periplasm] <-> H+ [cytosol] + Butanol [cytosol] | several | - | - | -
Butanesulfonate transport via ABC system (periplasm) | ATP [cytosol] + H2O [cytosol] + Butanesulfonate [periplasm] -> ADP [cytosol] + Butanesulfonate [cytosol] + H+ [cytosol] + Phosphate [cytosol] | several | - | (WP_058898798.1 and WP_058899521.1 and WP_058900760.1) or (WP_058898798.1 and WP_058900441.1 and WP_058900760.1) or (WP_058899521.1 and WP_058900443.1 and WP_058900760.1) | -
Butyrate transport via proton symport, reversible (periplasm) | Butyrate (n-C4:0) [periplasm] + H+ [periplasm] <-> Butyrate (n-C4:0) [cytosol] + H+ [cytosol] | several | - | WP_082205811.1 | -
Butyrate transport via sodium symport (periplasm) | Butyrate (n-C4:0) [periplasm] + Sodium [periplasm] -> Butyrate (n-C4:0) [cytosol] + Sodium [cytosol] | several | - | WP_082205811.1 | -
Benzyl alcohol transport in via proton symport (periplasm) | H+ [periplasm] + Benzyl alcohol [periplasm] -> H+ [cytosol] + Benzyl alcohol [cytosol] | several | - | - | -
Calcium transport via ABC system (periplasm) | ATP [cytosol] + H2O [cytosol] + Calcium [periplasm] -> ADP [cytosol] + Calcium [cytosol] + H+ [cytosol] + Phosphate [cytosol] | several | 3.6.3.8 | WP_058898520.1 | -
L-Cysteinylglycine (Cys-Gly) transport via ABC system (periplasm) | ATP [cytosol] + H2O [cytosol] + Cys-Gly [periplasm] -> ADP [cytosol] + Cys-Gly [cytosol] + H+ [cytosol] + Phosphate [cytosol] | several | - | WP_050472504.1 and WP_050472505.1 and WP_050472563.1 and WP_058898804.1 and WP_082675941.1 | -
Choline transport via proton symport (periplasm) | Choline [periplasm] + H+ [periplasm] -> Choline [cytosol] + H+ [cytosol] | several | - | WP_058900866.1 | -
CO2 transporter via diffusion (periplasm) | CO2 [periplasm] <-> CO2 [cytosol] | several | - | none (spontaneous) | -
Copper transport via ABC system (periplasm) | ATP [cytosol] + H2O [cytosol] + Cu2+ [periplasm] -> ADP [cytosol] + Cu2+ [cytosol] + H+ [cytosol] + Phosphate [cytosol] | several | 3.6.3.4 | WP_082675933.1 | -
D-alanine transport in via proton symport (periplasm) | D-Alanine [periplasm] + H+ [periplasm] -> D-Alanine [cytosol] + H+ [cytosol] | several | - | - | -
D-arabinose transport via proton antiport (periplasm) | H+ [periplasm] + D Arabinose [cytosol] -> H+ [cytosol] + D Arabinose [periplasm] | several | - | WP_058898820.1 | -
Deoxy D ribose transport via proton symport periplasm | H+ [periplasm] + Deoxyribose [periplasm] <-> H+ [cytosol] + Deoxyribose [cytosol] | several | - | - | -
1-deoxy-d-xyluose transport | H+ [periplasm] + 1-deoxy-D-xylulose [periplasm] -> 1-deoxy-D-xylulose [cytosol] + H+ [cytosol] | several | - | - | -
Ethanesulfonate transport via ABC system (periplasm) | ATP [cytosol] + H2O [cytosol] + Ethanesulfonate [periplasm] -> ADP [cytosol] + Ethanesulfonate [cytosol] + H+ [cytosol] + Phosphate [cytosol] | several | - | (WP_058898798.1 and WP_058899521.1 and WP_058900760.1) or (WP_058898798.1 and WP_058900441.1 and WP_058900760.1) or (WP_058899521.1 and WP_058899523.1 and WP_058900760.1) or (WP_058899521.1 and WP_058900443.1 and WP_058900760.1) | -
Ethanol reversible transport via diffusion (periplasm) | Ethanol [periplasm] <-> Ethanol [cytosol] | several | - | none (spontaneous) | -
Fatty-acid--CoA ligase (isobutanoate transport via vectoral Co-A coupling) | ATP [cytosol] + CoA [cytosol] + H+ [periplasm] + Isobutyrate [periplasm] -> AMP [cytosol] + H+ [cytosol] + Diphosphate [cytosol] + Isobutyryl-CoA [cytosol] | several | - | - | -
Enterochelin transport2 via ABC system periplasm | ATP [cytosol] + Enterochelin [cytosol] + H2O [cytosol] -> ADP [cytosol] + H+ [cytosol] + Phosphate [cytosol] + Enterochelin [periplasm] | several | - | WP_058898842.1 | -
Ferulate transport via diffusion   periplasm | Ferulate [periplasm] <-> Ferulate [cytosol] | several | - | - | -
Formamide transport | Formamide [cytosol] <-> Formamide [periplasm] | several | - | - | -
Fructose transport via PEP:Pyr PTS (f6p generating) (periplasm) | Phosphoenolpyruvate [cytosol] + D-Fructose [periplasm] -> D-Fructose 6-phosphate [cytosol] + Pyruvate [cytosol] | several | - | - | -
Pyruvate reversible transport via proton symport (periplasm) | H+ [periplasm] + Pyruvate [periplasm] <-> H+ [cytosol] + Pyruvate [cytosol] | several | - | WP_082205811.1 | -
Sn-glycerol-3-phosphocholine transport via ABC system (periplasm) | ATP [cytosol] + H2O [cytosol] + Sn-Glycero-3-phosphocholine [periplasm] -> ADP [cytosol] + Sn-Glycero-3-phosphocholine [cytosol] + H+ [cytosol] + Phosphate [cytosol] | several | - | (WP_050473391.1 and WP_058898288.1 and WP_058898289.1 and WP_058898290.1) or (WP_050473391.1 and WP_058898288.1 and WP_058898289.1 and WP_058899458.1) or (WP_050473391.1 and WP_058898289.1 and WP_058899456.1 and WP_058899458.1) | -
Sn-glycerol-3-phosphoethanolamine transport via ABC system (periplasm) | ATP [cytosol] + H2O [cytosol] + Sn-Glycero-3-phosphoethanolamine [periplasm] -> ADP [cytosol] + Sn-Glycero-3-phosphoethanolamine [cytosol] + H+ [cytosol] + Phosphate [cytosol] | several | - | (WP_050473391.1 and WP_058898288.1 and WP_058898289.1 and WP_058898290.1) or (WP_050473391.1 and WP_058898288.1 and WP_058898289.1 and WP_058899458.1) or (WP_050473391.1 and WP_058898289.1 and WP_058899456.1 and WP_058899458.1) | -
Sn-glycerol-3-phosphoglycerol transport via ABC system (periplasm) | ATP [cytosol] + H2O [cytosol] + Glycerophosphoglycerol [periplasm] -> ADP [cytosol] + Glycerophosphoglycerol [cytosol] + H+ [cytosol] + Phosphate [cytosol] | several | - | (WP_050473391.1 and WP_058898288.1 and WP_058898289.1 and WP_058898290.1) or (WP_050473391.1 and WP_058898288.1 and WP_058898289.1 and WP_058899458.1) or (WP_050473391.1 and WP_058898289.1 and WP_058899456.1 and WP_058899458.1) | -
Sn-glycerol-3-phosphoethanolamine transport via ABC system (periplasm) | ATP [cytosol] + H2O [cytosol] + Sn-Glycero-3-phospho-1-inositol [periplasm] -> ADP [cytosol] + Sn-Glycero-3-phospho-1-inositol [cytosol] + H+ [cytosol] + Phosphate [cytosol] | several | - | (WP_050473391.1 and WP_058898288.1 and WP_058898289.1 and WP_058898290.1) or (WP_050473391.1 and WP_058898288.1 and WP_058898289.1 and WP_058899458.1) or (WP_050473391.1 and WP_058898289.1 and WP_058899456.1 and WP_058899458.1) | -
Sn-glycerol-3-phosphoserine transport via ABC system (periplasm) | ATP [cytosol] + H2O [cytosol] + Glycerophosphoserine [periplasm] -> ADP [cytosol] + Glycerophosphoserine [cytosol] + H+ [cytosol] + Phosphate [cytosol] | several | - | (WP_050473391.1 and WP_058898288.1 and WP_058898289.1 and WP_058898290.1) or (WP_050473391.1 and WP_058898288.1 and WP_058898289.1 and WP_058899458.1) or (WP_050473391.1 and WP_058898289.1 and WP_058899456.1 and WP_058899458.1) | -
D-galactose transport via ABC system (periplasm) | ATP [cytosol] + H2O [cytosol] + D-Galactose [periplasm] -> ADP [cytosol] + D-Galactose [cytosol] + H+ [cytosol] + Phosphate [cytosol] | several | 3.6.3.17 | (WP_058898286.1 and WP_058898287.1 and WP_058899115.1) or (WP_050474176.1 and WP_058898284.1 and WP_058898285.1 and WP_058898287.1) or (WP_058898284.1 and WP_058898285.1 and WP_058898286.1 and WP_058898287.1) | -
D-galacturonate transport via proton symport, reversible (periplasm) | D-Galacturonate [periplasm] + H+ [periplasm] <-> D-Galacturonate [cytosol] + H+ [cytosol] | several | - | - | -
D-glucose transport via ABC system (periplasm) | ATP [cytosol] + H2O [cytosol] + D-Glucose [periplasm] -> ADP [cytosol] + D-Glucose [cytosol] + H+ [cytosol] + Phosphate [cytosol] | several | 3.6.3.17 | WP_050475224.1 and WP_058901038.1 and WP_082206161.1 and WP_082675944.1 | -
L-glutamine transport via ABC system (periplasm) | ATP [cytosol] + H2O [cytosol] + L-Glutamine [periplasm] -> ADP [cytosol] + L-Glutamine [cytosol] + H+ [cytosol] + Phosphate [cytosol] | several | 3.6.3.21 | (WP_058900953.1 and WP_058901131.1) or (WP_050471766.1 and WP_058899181.1 and WP_082675850.1) or (WP_050471766.1 and WP_058900953.1 and WP_082675850.1) or (WP_055454970.1 and WP_058897957.1 and WP_058900946.1 and WP_058901129.1 and WP_099052175.1) | -
L-glutamate transport via ABC system (periplasm) | ATP [cytosol] + H2O [cytosol] + L-Glutamate [periplasm] -> ADP [cytosol] + L-Glutamate [cytosol] + H+ [cytosol] + Phosphate [cytosol] | several | 3.6.3.21 | WP_050471773.1 and WP_058900076.1 and WP_094462947.1 and WP_099052125.1 | -
Glycine betaine transport via ABC system (periplasm) | ATP [cytosol] + H2O [cytosol] + Glycine betaine [periplasm] -> ADP [cytosol] + Glycine betaine [cytosol] + H+ [cytosol] + Phosphate [cytosol] | several | - | WP_026355441.1 and WP_058897951.1 and WP_099052071.1 | -
Sn-Glycerol 2-phosphate transport via ABC system (periplasm) | ATP [cytosol] + H2O [cytosol] + Glycerol 2-phosphate [periplasm] -> ADP [cytosol] + Glycerol 2-phosphate [cytosol] + H+ [cytosol] + Phosphate [cytosol] | several | - | WP_050473391.1 and WP_058898288.1 and WP_058898289.1 and WP_058898290.1 | -
Sn-Glycerol 3-phosphate transport via ABC system (periplasm) | ATP [cytosol] + H2O [cytosol] + Glycerol 3-phosphate [periplasm] -> ADP [cytosol] + Glycerol 3-phosphate [cytosol] + H+ [cytosol] + Phosphate [cytosol] | several | 3.6.3.20 | (WP_050473391.1 and WP_058898288.1 and WP_058898289.1 and WP_058898290.1) or (WP_050473391.1 and WP_058898288.1 and WP_058898289.1 and WP_058899458.1) or (WP_050473391.1 and WP_058898289.1 and WP_058899456.1 and WP_058899458.1) | -
Glycerol transport via channel (periplasm) | Glycerol [cytosol] <-> Glycerol [periplasm] | several | - | none (spontaneous) | -
H2O transport via diffusion (periplasm) | H2O [periplasm] <-> H2O [cytosol] | several | - | none (spontaneous) | -
Hydrogen transport diffusion (periplasm) | H2 [periplasm] <-> H2 [cytosol] | several | - | none (spontaneous) | -
Hexanoate transport via proton symport, reversible (periplasm) | H+ [periplasm] + Hexanoate (n-C6:0) [periplasm] <-> H+ [cytosol] + Hexanoate (n-C6:0) [cytosol] | several | - | - | -
L-histidine transport via ABC system (periplasm) | ATP [cytosol] + H2O [cytosol] + L-Histidine [periplasm] -> ADP [cytosol] + H+ [cytosol] + L-Histidine [cytosol] + Phosphate [cytosol] | several | 3.6.3.21 | (WP_058900953.1 and WP_058901131.1) or (WP_050471773.1 and WP_058900076.1 and WP_094462947.1 and WP_099052125.1) or (WP_055454970.1 and WP_058897957.1 and WP_058900946.1 and WP_058901129.1 and WP_099052175.1) | -
H+/K+ gastric/non-gastric P-ATPase and ABC ATPase (periplasm) | ATP [cytosol] + H2O [cytosol] + Potassium [periplasm] -> ADP [cytosol] + Potassium [cytosol] + Phosphate [cytosol] + H+ [periplasm] | several | 3.6.3.12 | WP_058900289.1 and WP_058900291.1 and WP_099052173.1 | -
ICITt kt | H+ [periplasm] + Isocitrate [periplasm] <-> H+ [cytosol] + Isocitrate [cytosol] | several | - | - | -
L-isoleucine transport via ABC system (periplasm) | ATP [cytosol] + H2O [cytosol] + L-Isoleucine [periplasm] -> ADP [cytosol] + H+ [cytosol] + L-Isoleucine [cytosol] + Phosphate [cytosol] | several | - | (WP_050471773.1 and WP_058900076.1 and WP_094462947.1 and WP_099052125.1) or (WP_019966668.1 and WP_050472402.1 and WP_058897956.1 and WP_058901058.1 and WP_082676008.1) or (WP_019966668.1 and WP_050472402.1 and WP_058900946.1 and WP_058901058.1 and WP_082676008.1) or (WP_019966668.1 and WP_050475269.1 and WP_050475270.1 and WP_058901057.1 and WP_058901058.1) or (WP_019966668.1 and WP_058897956.1 and WP_058900237.1 and WP_082676008.1 and WP_099052084.1) or (WP_019966668.1 and WP_058897956.1 and WP_058901058.1 and WP_082676008.1 and WP_099052084.1) or (WP_019966668.1 and WP_058900946.1 and WP_058901058.1 and WP_082676008.1 and WP_099052084.1) | -
Isethionate transport via ABC system (periplasm) | ATP [cytosol] + H2O [cytosol] + Isethionic acid [periplasm] -> ADP [cytosol] + H+ [cytosol] + Isethionic acid [cytosol] + Phosphate [cytosol] | several | - | (WP_058898798.1 and WP_058899521.1 and WP_058900760.1) or (WP_058898798.1 and WP_058900441.1 and WP_058900760.1) or (WP_058899521.1 and WP_058899523.1 and WP_058900760.1) or (WP_058899521.1 and WP_058900443.1 and WP_058900760.1) | -
KDO(2)-lipid IV A transport via ABC system (periplasm) | ATP [cytosol] + H2O [cytosol] + KDO(2)-lipid IV(A) [cytosol] -> ADP [cytosol] + H+ [cytosol] + Phosphate [cytosol] + KDO(2)-lipid IV(A) [periplasm] | several | - | WP_058898768.1 or WP_058899808.1 or WP_058901111.1 | -
Lactose transport via proton aniport (periplasm) | Lactose [cytosol] + H+ [periplasm] -> H+ [cytosol] + Lactose [periplasm] | several | - | WP_058900582.1 | -
L-leucine transport via ABC system (periplasm) | ATP [cytosol] + H2O [cytosol] + L-Leucine [periplasm] -> ADP [cytosol] + H+ [cytosol] + L-Leucine [cytosol] + Phosphate [cytosol] | several | - | (WP_019966668.1 and WP_050472402.1 and WP_058900946.1 and WP_058901058.1) or (WP_050471773.1 and WP_058900076.1 and WP_094462947.1 and WP_099052125.1) or (WP_019966668.1 and WP_050472402.1 and WP_058897956.1 and WP_058901058.1 and WP_082676008.1) or (WP_019966668.1 and WP_050472402.1 and WP_058900946.1 and WP_058901058.1 and WP_082676008.1) or (WP_019966668.1 and WP_050475269.1 and WP_050475270.1 and WP_058901057.1 and WP_058901058.1) or (WP_019966668.1 and WP_058897956.1 and WP_058900237.1 and WP_082676008.1 and WP_099052084.1) or (WP_019966668.1 and WP_058897956.1 and WP_058901058.1 and WP_082676008.1 and WP_099052084.1) or (WP_019966668.1 and WP_058900946.1 and WP_058901058.1 and WP_082676008.1 and WP_099052084.1) or (WP_055454970.1 and WP_058897957.1 and WP_058900946.1 and WP_058901129.1 and WP_099052175.1) | -
Melibiose transport in via symport (periplasm) | H+ [periplasm] + Melibiose [periplasm] -> H+ [cytosol] + Melibiose [cytosol] | several | - | WP_058899245.1 | -
Methanol reversible transport via diffusion (periplasm) | Methanol [periplasm] <-> Methanol [cytosol] | several | - | none (spontaneous) | -
L-methionine transport via ABC system (periplasm) | ATP [cytosol] + H2O [cytosol] + L-Methionine [periplasm] -> ADP [cytosol] + H+ [cytosol] + L-Methionine [cytosol] + Phosphate [cytosol] | several | - | (WP_019966460.1 and WP_058899536.1) or (WP_019966460.1 and WP_058899535.1 and WP_058899536.1) or (WP_050471773.1 and WP_058900076.1 and WP_094462947.1 and WP_099052125.1) | -
Manganese (Mn+2) transport in via proton symport (periplasm) | H+ [periplasm] + Mn2+ [periplasm] -> H+ [cytosol] + Mn2+ [cytosol] | several | - | WP_009452658.1 | -
Methanesulfonate transport via ABC system (periplasm) | ATP [cytosol] + H2O [cytosol] + Methanesulfonate [periplasm] -> ADP [cytosol] + H+ [cytosol] + Methanesulfonate [cytosol] + Phosphate [cytosol] | several | - | (WP_058898798.1 and WP_058899521.1 and WP_058900760.1) or (WP_058898798.1 and WP_058900441.1 and WP_058900760.1) or (WP_058899521.1 and WP_058899523.1 and WP_058900760.1) or (WP_058899521.1 and WP_058900443.1 and WP_058900760.1) | -
Nitrate transport via ABC system (periplasm) | ATP [cytosol] + H2O [cytosol] + Nitrate [periplasm] -> ADP [cytosol] + H+ [cytosol] + Nitrate [cytosol] + Phosphate [cytosol] | several | 3.6.3.26 | WP_058899055.1 and WP_058899057.1 | -
Oxaloacetate transport via proton symport 2 H  periplasm | 2 H+ [periplasm] + Oxaloacetate [periplasm] -> 2 H+ [cytosol] + Oxaloacetate [cytosol] | several | - | - | -
Ornithine transport via ABC system (periplasm) | ATP [cytosol] + H2O [cytosol] + Ornithine [periplasm] -> ADP [cytosol] + H+ [cytosol] + Ornithine [cytosol] + Phosphate [cytosol] | several | 3.6.3.21 | WP_050474830.1 and WP_058899123.1 and WP_058899124.1 and WP_058899125.1 | -
Oxalate:Formate antiporter (periplasm) | Formate [cytosol] + Oxalate [periplasm] <-> Oxalate [cytosol] + Formate [periplasm] | several | - | - | -
Phosphatidate transport via ABC system (n-C12:0, periplasm) | ATP [cytosol] + H2O [cytosol] + 1,2-didodecanoyl-sn-glycerol 3-phosphate [cytosol] -> ADP [cytosol] + H+ [cytosol] + Phosphate [cytosol] + 1,2-didodecanoyl-sn-glycerol 3-phosphate [periplasm] | several | - | WP_058898768.1 or WP_058899808.1 or WP_058901111.1 | -
Phosphatidate transport via ABC system (n-C14:0, periplasm) | ATP [cytosol] + H2O [cytosol] + 1,2-ditetradecanoyl-sn-glycerol 3-phosphate [cytosol] -> ADP [cytosol] + H+ [cytosol] + Phosphate [cytosol] + 1,2-ditetradecanoyl-sn-glycerol 3-phosphate [periplasm] | several | - | WP_058898768.1 or WP_058899808.1 or WP_058901111.1 | -